One subsystem of AGORA2 Clostridium baratii 796 15, a genome-scale metabolic model of Clostridium baratii 796 15, version 2.01: 3 reactions and 4 genes.

reaction | equation | compartment | EC | gene rule | PMID
GTP diphosphokinase | ATP + GTP => AMP + Guanosine 3-diphosphate 5-triphosphate + H+ | cytosol | 2.7.6.5 | A1M12_RS09925 or (A1M12_RS09530 or A1M12_RS12745) | -
Riboflavin Kinase | ATP + Riboflavin => ADP + FMN + H+ | cytosol | 2.7.1.26 | A1M12_RS08820 and A1M12_RS08820 | -
FMN Adenylyltransferase | ATP + FMN + H+ => FAD + Diphosphate | cytosol | 2.7.7.2 | A1M12_RS08820 and A1M12_RS08820 | -

Genes: A1M12_RS08820, A1M12_RS09925, A1M12_RS09530, A1M12_RS12745

Subsystem: Vitamin B2 metabolism